Pathway: Degradation of flavonoids - Pseudomonas glycinae
KEGG pathway pgy00946
Organism: Pseudomonas glycinae (Prokaryotes > Bacteria > other Gammaproteobacteria > Pseudomonas)
Derived from the reference map by orthology, which does not show that the pathway is active here.
Class: Metabolism > Biosynthesis of other secondary metabolites

Reactions:
Daidzin => Daidzein. Daidzin + H2O <=> Daidzein + beta-D-Glucose (R13051, EC 3.2.1.21). Catalysed by beta-glucosidase: AWU82_22860.
Genistin => Genistein. Genistin + H2O <=> Genistein + beta-D-Glucose (R13052, EC 3.2.1.21). Catalysed by beta-glucosidase: AWU82_22860.
Isoquercitrin => Quercetin. Isoquercitrin + H2O <=> Quercetin + beta-D-Glucose (R13065, EC 3.2.1.21). Catalysed by beta-glucosidase: AWU82_22860.
Naringenin 7-O-beta-D-glucoside => Naringenin. Naringenin 7-O-beta-D-glucoside + H2O <=> Naringenin + beta-D-Glucose (R13081, EC 3.2.1.21). Catalysed by beta-glucosidase: AWU82_22860.
